ATP-dependent chromatin remodeling - Peromyscus leucopus (white-footed mouse)
KEGG pathway pleu03082
Organism: Peromyscus leucopus (white-footed mouse) (Eukaryotes > Animals > Mammals > Rodents)
Genes are placed on KEGG's reference pathway by orthology. The organism may not use every step.
Class: Genetic Information Processing > Chromosome

Genes:
  Pole3 (114683720): DNA polymerase epsilon subunit 3 [K02326; EC 2.7.7.7]
  Ruvbl1 (114681024): ruvB-like 1 [K04499; EC 5.6.2.4]
  Uchl5 (114703752): ubiquitin carboxyl-terminal hydrolase L5 [K05610; EC 3.4.19.12]
  Actg1 (114680598): LOW QUALITY PROTEIN: actin, cytoplasmic 2 [K05692]
  114684256: actin, cytoplasmic 2-like [K05692]
  Actb (114705499): actin, cytoplasmic 1 [K05692]
  114683075: histone deacetylase 1/2 [K06067; EC 3.5.1.98]
  Hdac2 (114696875): histone deacetylase 2 [K06067; EC 3.5.1.98]
  Hdac1 (114705645): histone deacetylase 1 [K06067; EC 3.5.1.98]
  Trrap (114707583): transformation/transcription domain-associated protein [K08874]
  Yy1 (114683751): transcription factor YY [K09201]
  Yy2 (114695781): transcription factor YY [K09201]
  Rbbp4 (114682037): histone-binding protein RBBP4 isoform X1 [K10752]
  114682388: histone H2A type 2-B [K11251]
  114682389: histone H2A type 2-C [K11251]
  114682405: histone H2A type 2-A [K11251]
  114682406: histone H2A type 2-A [K11251]
  114683000: histone H2A type 3 [K11251]
  114683296: histone H2A.Z [K11251]
  114686242: histone H2A.Z-like [K11251]
  114687196: histone H2A-Bbd type 2/3-like [K11251]
  114687203: histone H2A-Bbd type 2/3-like [K11251]
  114687204: histone H2A-Bbd type 2/3-like [K11251]
  114687855: histone H2A-Bbd type 1-like [K11251]
  114688930: core histone macro-H2A.1 isoform X1 [K11251]
  114689009: histone H2A-Bbd type 2/3-like [K11251]
  114691171: histone H2AX [K11251]
  114693970: histone H2A.V [K11251]
  114695027: histone H2A.J [K11251]
  114700064: histone H2A type 1-B [K11251]
  114700101: histone H2A type 1-B [K11251]
  114700106: histone H2A type 1-B [K11251]
  114700112: histone H2A type 1-B [K11251]
  114700121: histone H2A type 1-B [K11251]
  114700526: histone H2A type 1-B [K11251]
  114700545: histone H2A type 1-B [K11251]
  114700551: histone H2A type 1-B [K11251]
  114700556: histone H2A type 1-B [K11251]
  114700562: histone H2A type 1-B [K11251]
  114700573: histone H2A type 1-B [K11251]
  114701323: histone H2A-Bbd type 1-like [K11251]
  114701690: histone H2A type 4 [K11251]
  114704093: histone H2A.V-like [K11251]
  114704754: core histone macro-H2A.2 [K11251]
  114706250: histone H2A-Bbd type 2/3-like [K11251]
  114709010: histone H2A.Z-like [K11251]
  119086086: histone H2A type 1-H [K11251]
  Kat5 (114682095): histone acetyltransferase KAT5 isoform X1 [K11304; EC 2.3.1.48]
  Ing3 (114695611): inhibitor of growth protein 3 [K11319]
  Ep400 (114682907): E1A-binding protein p400 [K11320; EC 5.6.2.-]
  Epc1 (114695632): enhancer of polycomb-like protein [K11322]
  Epc2 (114700001): enhancer of polycomb-like protein [K11322]
  Dmap1 (114709363): DNA methyltransferase 1-associated protein 1 [K11324]
  Ruvbl2 (114684633): RuvB-like protein 2 [K11338; EC 5.6.2.3]
  Morf4l1 (114690944): mortality factor 4-like protein 1 isoform X1 [K11339]
  Actl6a (114695342): actin-like protein 6A isoform X1 [K11340]
  Yeats4 (114699024): YEATS domain-containing protein 4 [K11341]
  Morf4l2 (114681975): mortality factor 4-like protein 2 [K11342]
  114697611: mortality factor 4-like protein 2 [K11342]
  114707381: mortality factor 4-like protein 2 [K11342]
  Mrgbp (114704199): MRG-binding protein [K11343]
  Meaf6 (114704291): chromatin modification-related protein EAF6 [K11344]
  Mbd2 (114690180): methyl-CpG-binding domain protein 2 [K11590]
  Mbd3 (114686526): methyl-CpG-binding domain protein 3 [K11591]
  Chd3 (114693100): chromodomain-helicase-DNA-binding protein 3 [K11642; EC 5.6.2.-]
  Chd4 (114708834): LOW QUALITY PROTEIN: chromodomain-helicase-DNA-binding protein 4 [K11643; EC 5.6.2.-]
  Smarca4 (114695235): SWI/SNF-related matrix-associated actin-dependent regulator of chromatin subfamily A member 2/4 [K11647; EC 5.6.2.-]
  Smarca2 (114710121): SWI/SNF-related matrix-associated actin-dependent regulator of chromatin subfamily A member 2/4 [K11647; EC 5.6.2.-]
  Smarcb1 (114696500): SWI/SNF-related matrix-associated actin-dependent regulator of chromatin subfamily B member 1 [K11648]
  Smarcc2 (114681729): SWI/SNF-related matrix-associated actin-dependent regulator of chromatin subfamily C [K11649]
  Smarcc1 (114705182): SWI/SNF-related matrix-associated actin-dependent regulator of chromatin subfamily C [K11649]
  Smarcd2 (114690412): SWI/SNF-related matrix-associated actin-dependent regulator of chromatin subfamily D [K11650]
  Smarcd1 (114696685): SWI/SNF-related matrix-associated actin-dependent regulator of chromatin subfamily D [K11650]
  Smarcd3 (114700075): SWI/SNF-related matrix-associated actin-dependent regulator of chromatin subfamily D [K11650]
  Smarce1 (114706902): SWI/SNF-related matrix-associated actin-dependent regulator of chromatin subfamily E member 1 [K11651]
  119088260: SWI/SNF-related matrix-associated actin-dependent regulator of chromatin subfamily E member 1 [K11651]
  Actl6b (114686781): actin-like protein 6B [K11652]
  Arid1a (114705995): AT-rich interactive domain-containing protein 1 [K11653]
  Arid1b (114706272): AT-rich interactive domain-containing protein 1 [K11653]
  Smarca5 (114701647): SWI/SNF-related matrix-associated actin-dependent regulator of chromatin subfamily A member 5 [K11654; EC 5.6.2.-]
  Baz1a (114693370): bromodomain adjacent to zinc finger domain protein 1A [K11655]
  Chrac1 (114704658): chromatin accessibility complex protein 1 [K11656]
  Rsf1 (114698674): remodeling and spacing factor 1 [K11657]
  Baz1b (114686023): bromodomain adjacent to zinc finger domain protein 1B [K11658]
  Rbbp7 (114705729): histone-binding protein RBBP7 [K11659]
  Mta2 (114683610): metastasis-associated protein MTA [K11660]
  Mta1 (114703027): metastasis-associated protein MTA [K11660]
  Mta3 (114708924): metastasis-associated protein MTA [K11660]
  Srcap (114704376): helicase SRCAP/SWR1 [K11661; EC 5.6.2.-]
  Actr6 (114683020): actin-related protein 6 [K11662]
  Znhit1 (114710315): zinc finger HIT domain-containing protein 1 [K11663]
  Vps72 (114683220): vacuolar protein sorting-associated protein 72 [K11664]
  Ino80 (114681129): chromatin-remodeling ATPase INO80 [K11665; EC 5.6.2.-]
  Ino80b (114694419): INO80 complex subunit B [K11666]
  Ino80c (114705687): INO80 complex subunit C [K11667]
  Ino80d (114708213): INO80 complex subunit D [K11668]
  Ino80e (114704346): INO80 complex subunit E [K11669]
  Tfpt (114688433): TCF3 fusion partner [K11670]
  Nfrkb (114684405): nuclear factor related to kappa-B-binding protein [K11671]
  Actr5 (114706748): actin-related protein 5 [K11672]
  Actr8 (114686206): actin-related protein 8 [K11673]
  Mcrs1 (114696549): microspherule protein 1 [K11674]
  114708529: microspherule protein 1 [K11674]
  Brd7 (114708496): bromodomain-containing protein 7 [K11723]
  Smarca1 (114705462): SWI/SNF-related matrix-associated actin-dependent regulator of chromatin subfamily A member 1 [K11727; EC 5.6.2.-]
  Bptf (114690430): nucleosome-remodeling factor subunit BPTF [K11728]
  Pbrm1 (114708172): protein polybromo-1 [K11757]
  Arid2 (114693073): AT-rich interactive domain-containing protein 2 [K11765]
  Dpf2 (114682084): zinc finger protein ubi-d4 [K13196]
  114685812: zinc finger protein ubi-d4 [K13196]
  Baz2a (114686926): bromodomain adjacent to zinc finger domain protein 2A [K15224]
  Ss18 (114686641): LOW QUALITY PROTEIN: protein SSXT [K15623]
  Ss18l1 (114704211): calcium-responsive transactivator [K15623]
  Brd9 (114696094): bromodomain-containing protein 9 [K22184]
  Phf10 (114691334): BRG1-associated factor 45A [K22197]
  Dpf1 (114684988): zinc finger protein neuro-d4/cer-d4 [K22198]
  Dpf3 (114698519): zinc finger protein neuro-d4/cer-d4 [K22198]
  114682859: transcriptional repressor p66 [K23194]
  Gatad2a (114686684): transcriptional repressor p66 [K23194]
  Gatad2b (114707860): transcriptional repressor p66 [K23194]
  Phf6 (114705280): PHD finger protein 6 [K23310]
  Bacc1 (114693218): chromatin complexes subunit BAP18 [K23406]
  114700506: chromatin complexes subunit BAP18 [K23406]
  Bcl7b (114686012): B-cell CLL/lymphoma 7 protein [K25605]
  Bcl7c (114704382): B-cell CLL/lymphoma 7 protein [K25605]
  Bcl7a (114704541): B-cell CLL/lymphoma 7 protein [K25605]
  Bicra (114681415): BRD4-interacting chromatin-remodeling complex-associated protein [K25612]
  114700741: cat eye syndrome critical region protein 2 [K25830]
  Baz2b (114692911): bromodomain adjacent to zinc finger domain protein 2B [K26167]
  Cdk2ap1 (114704520): cyclin-dependent kinase 2-associated protein 1 [K26454]
